Organism: Piloderma croceum F 1598. Proteins placed by automatic annotation (unreviewed entries).

Member: tRNA (guanine(46)-N(7))-methyltransferase (EC 2.1.1.33). Genes: TRM8 (PILCRDRAFT_818779, A0A0C3BDL3)
  guanosine(46) in tRNA + S-adenosyl-L-methionine = N(7)-methylguanosine(46) in tRNA + S-adenosyl-L-homocysteine [RHEA:42708]

Pathway: N(7)-methylguanine-tRNA biosynthesis (trna modification) in Piloderma croceum F 1598.
